Organism: Capsicum annuum
Source: MapMan bin assignment (PLAZA 5.0)

Genes assigned to this bin (1):
- CAN.G125.11

MapMan bin: Amino acid metabolism > biosynthesis > aspartate family > aspartate-derived amino acids > lysine > diaminopimelate epimerase
Identifier: 4.1.2.2.3.4
Parent bin: Amino acid metabolism > biosynthesis > aspartate family > aspartate-derived amino acids > lysine
